Pentose phosphate pathway in Salibacterium halotolerans

Class: Carbohydrate degradation. Proteins placed by automatic annotation (unreviewed entries).

Sub-pathway: D-glyceraldehyde 3-phosphate and beta-D-fructose 6-phosphate from D-ribose 5-phosphate and D-xylulose 5-phosphate (non-oxidative stage)
Step 2 of 3: transaldolase (EC 2.2.1.2). Genes: tal (SAMN05518683_11521, A0A1I5V4D2)
  D-sedoheptulose 7-phosphate + D-glyceraldehyde 3-phosphate = D-erythrose 4-phosphate + beta-D-fructose 6-phosphate [RHEA:17053]
